Pathway: IgSF CAM signaling - Sus scrofa (pig)
KEGG pathway ssc04517
Organism: Sus scrofa (pig) (Eukaryotes > Animals > Mammals > Artiodactyla)
Genes are placed on KEGG's reference pathway by orthology. The organism may not use every step.

Interactions and regulation (reference wiring, genes placed by orthology):
  NRCAM binds NRCAM.
  NRCAM activates the complex of NRP2 + PLXNA4 group (PLXNA4, PLXNA3, PLXNA1, PLXNA2), ANK2/ANK3, EZR and KCNQ2/KCNQ3.
  ANK2/ANK3 binds SPTBN5 group (SPTBN5, SPTBN1, SPTBN4, SPTAN1, SPTBN2).
  EZR binds ACTG1/ACTB.
  F11R binds F11R.
  F11R activates AFDN, RAPGEF6/RAPGEF2, the complex of PARD3 + PARD6B/PARD6G/PARD6A + PRKCI and TJP1/TJP2.
  RAPGEF6/RAPGEF2 activates RAP1A/RAP1B.
  AFDN activates RAP1A/RAP1B.
  NFASC binds NRCAM.
  CNTN1/CNTN2 binds NRCAM.
  GLDN binds NRCAM.
  NTN1 binds DCC.
  DCC activates PTK2, NCK1, PAK1 and PLCG1/PLCG2.
  PTK2 activates FYN/SRC.
  FYN/SRC activates RHOA.
  PLCG1/PLCG2 activates D-myo-Inositol 1,4,5-trisphosphate.
  PAK1 activates CDC42 and RAC1.
  NCK1 activates CDC42 and RAC1.
  NTN1 binds the complex of UNC5D group (UNC5D, UNC5A, UNC5C, UNC5B) + DCC.
  The complex of UNC5D group + DCC activates PTPN11/PTPN11B.
  SRC activates the complex of UNC5D group + DCC by phosphorylation.
  PTK2 activates the complex of UNC5D group + DCC by phosphorylation.
  ITGA5/ITGB3 binds F11R.
  ITGAL/ITGB2 binds F11R.
  JAM2/JAM3 binds JAM2.
  JAM2 activates the complex of PARD3 + PARD6B/PARD6G/PARD6A + PRKCI and TJP1/TJP2.
  ITGA4/ITGB1 binds JAM2.
  JAM2/JAM3 binds JAM3.
  JAM3 activates the complex of PARD3 + PARD6B/PARD6G/PARD6A + PRKCI and TJP1/TJP2.
  CXADR binds JAM3.
  ITGAM/ITGB2 binds JAM3.
  L1CAM binds L1CAM.
  L1CAM activates KDR, FGFR1, the complex of NRP1 + PLXNA4 group, ANK2/ANK3, EZR and MAP2.
  MAP2 binds TUBA1A group (TUBA1A, TUBA4A, TUBA8, TUBAL3, TUBA1B, TUBB1, TUBB2B, TUBB4B, TUBB6, TUBB4A, TUBB, 100127131 [TUBA], 100155138 [TUBA], 100158003 [TUBA], 100510930 [TUBA], 100624785 [TUBB]).
  CNTN1/CNTN2 binds L1CAM.
  GLDN binds NFASC.
  NFASC activates ANK2/ANK3, EZR and SCN8A.
  SLIT1/SLIT2 binds ROBO1/ROBO2.
  ROBO1/ROBO2 activates SRGAP2/SRGAP1/SRGAP3 and ABL1.
  ROBO1/ROBO2 inhibits AKT1/AKT2/AKT3.
  ABL1 inhibits CTNNB1 by phosphorylation.
  CTNNB1 binds CDH2.
  SRGAP2/SRGAP1/SRGAP3 inhibits CDC42 and RHOA.
  AKT1/AKT2/AKT3 inhibits GSK3B by phosphorylation.
  GSK3B inhibits CTNNB1 by phosphorylation.
  ROBO3 activates ROBO1/ROBO2.
  ITGB2 binds JAM3.
  ITGA5/ITGB3 binds JAM3.
  IGSF5 binds IGSF5.
  IGSF5 activates MAGI1.
  JAML/JAM3 binds CXADR.
  CXADR activates TJP1, MPDZ, MAGI1 and RAPGEF6.
  MAGI1 activates RAP1A/RAP1B.
  RAPGEF6 activates RAP1A/RAP1B.
  CXADR binds CXADR.
  NRCAM binds NFASC.
  The complex of CNTNAP1 + CNTN1 binds NFASC.
  SLIT2 binds ROBO2.
  ROBO2 inhibits NCK1.
  ROBO2 activates SRGAP2/SRGAP1/SRGAP3.
  SRGAP2/SRGAP1/SRGAP3 inhibits the complex of MYH14 group (MYH14, MYH11, MYH10, MYH9) + MRLC2 group (MRLC2, MYL9, MYL6B, MYL6, 733637 [MYL12]).
  NCK1 activates the complex of WASL + PAK4 group (PAK4, PAK6, PAK1, PAK2, PAK3, PAK5).
  The complex of WASL + PAK4 group activates ACTG1/ACTB.
  NPHS1 activates NCK1.
  ESAM binds ESAM.
  ESAM activates MAGI1.
  CLMP binds CLMP.
  CLMP activates TJP1.
  JAML binds JAML.
  CXADR binds JAML.
  CNTN1 binds CNTN1.
  CNTN1 activates EPB41L1/EPB41L3/EPB41L2 and FYN.
  EPB41L1/EPB41L3/EPB41L2 binds SPTAN1/SPTBN2.
  NFASC binds CNTN1.
  L1CAM binds CNTN1.
  NRCAM binds CNTN1.
  PTPRZ1 binds CNTN1.
  CNTN2 binds CNTN2.
  CNTN2 activates EPB41L1/EPB41L3/EPB41L2, KCNA1 group (KCNA1, KCNA2, KCNA4, KCNA6) and LYN.
  CNTNAP1 activates CNTN1.
  SLIT2 binds the complex of ROBO1 + ROBO4.
  The complex of ROBO1 + ROBO4 activates UNC5D group, CDC42, PXN and GIT1.
  UNC5D group inhibits KDR.
  GIT1 inhibits ARF6.
  ARF6 activates RAC1.
  PXN inhibits ARF6.
  CDC42 activates BAIAP2.
  BAIAP2 indirectly activates ACTG1/ACTB.
  SLIT3 binds the complex of ROBO1 + ROBO4.
  ITGA4/ITGB1 binds JAML.
  PTPRD/PTPRF/PTPRS binds PTPRD/PTPRF/PTPRS.
  PTPRD/PTPRF/PTPRS activates PPFIA3 group (PPFIA3, PPFIA2, PPFIA4, PPFIA1), the complex of CASKIN1/CASKIN2 + CASK and TRIO.
  PPFIA3 group activates ERC1, RIMS1, GIT1 and GRIP2/GRIP1.
  TRIO activates RHOA and RAC1.
  LRFN5/LRFN4 binds PTPRD/PTPRF/PTPRS.
  LRRC4B binds PTPRD/PTPRF/PTPRS.
  LRRC4C binds PTPRF.
  NCAM1/NCAM2 binds CNTN2.
  L1CAM binds CNTN2.
  NRCAM binds CNTN2.
  APP binds CNTN2.
  PTPRZ1 binds CNTN2.
  CNTNAP2 activates CNTN2.
  NPHS1 binds NPHS1 and KIRREL1/KIRREL3/KIRREL2.
  KIRREL1/KIRREL3/KIRREL2 activates CD2AP, TJP1, NCK1/NCK2, the complex of PARD3 + PARD6B/PARD6G/PARD6A + PRKCI and CASK.
  NCK1/NCK2 indirectly activates WASL.
  WASL indirectly activates ARPC5L group (ARPC5L, ARPC5, ARPC4, ARPC3, ARPC1A, ARPC1B, ACTR3B, ACTR3, ACTR2, ARPC2).
  ARPC5L group activates ACTG1/ACTB.
  TJP1 indirectly activates MAGI1/MAGI2.
  MAGI1/MAGI2 activates ACTG1/ACTB.
  CD2AP indirectly activates NPHS2.
  NPHS2 activates TRPC6 and ACTG1/ACTB.
  NPHS1 activates CD2AP, TJP1, NCK1/NCK2 and the complex of PARD3 + PARD6B/PARD6G/PARD6A + PRKCI.
  KIRREL1/KIRREL3/KIRREL2 binds NPHS1 and KIRREL1/KIRREL3/KIRREL2.
  NTRK3 binds PTPRS.
  PTPRS activates CTNNB1 by dephosphorylation.
  CTNNB1 binds CDH1.
  SLITRK1 group (SLITRK1, SLITRK5, SLITRK6, SLITRK2) binds PTPRS.
  IL1RAPL2/IL1RAPL1 binds PTPRD.
  PTPRD activates MTSS2/MTSS1.
  IL1RAP binds PTPRD.
  NLGN1/NLGN3/100624109 [NLGN] binds PTPRD.
  MPZ binds MPZ.
  MPZ activates PMP2, PMP22 and MBP.
  FGA/FGB/FGG binds ICAM1.
  ICAM1 indirectly activates PRKCA/PRKCB/PRKCG via Calcium cation.
  ICAM1 indirectly activates RHOA/RAC1.
  ICAM1 activates MSN/RDX/EZR and ACTN1/ACTN4.
  RHOA/RAC1 indirectly activates PTK2, BCAR1, PXN and MYLK4 group (MYLK4, MYLK2, MYLK3, MYLK).
  RHOA/RAC1 activates MSN/RDX/EZR and ACTN1/ACTN4.
  ACTN1/ACTN4 binds ACTG1/ACTB.
  MSN/RDX/EZR binds ACTG1/ACTB.
  PRKCA/PRKCB/PRKCG indirectly activates MAPK13 group (MAPK13, MAPK14, MAPK11, MAPK12), MAPK10/MAPK9/MAPK8 and MAPK1/MAPK3.
  ITGAM/ITGB2 binds ICAM1 and ICAM2.
  ICAM2 activates MSN/RDX/EZR and ACTN1/ACTN4.
  ITGAL/ITGB2 binds ICAM1, ICAM2 and ICAM3.
  ICAM3 activates MSN/RDX/EZR and ACTN1/ACTN4.
  SLITRK1/SLITRK3/SLITRK2 binds PTPRD.
  NECTIN3/NECTIN1/NECTIN4 binds NECTIN1.
  NECTIN1 activates AFDN.
  AFDN activates LMO7, SSX2IP, ACTN1/ACTN4, SORBS1, VCL and CDC42.
  SSX2IP activates ACTG1/ACTB.
  LMO7 activates ACTG1/ACTB.
  ACTN1/ACTN4 activates ACTG1/ACTB.
  CDC42 indirectly activates IQGAP1.
  RAP1A/RAP1B indirectly activates IQGAP1.
  SORBS1 activates ACTG1/ACTB.
  VCL activates ACTG1/ACTB.
  CD96 binds NECTIN1.
  NECTIN3/NECTIN2 binds NECTIN2.
  NECTIN2 activates AFDN.
  TIGIT binds NECTIN2.
  GD1b/D-Galactosyl-N-acetyl-D-galactosaminyl-(N-acetylneuraminyl)-D-galactosyl-D-glucosylceramide/N-Acetylneuraminyl-D-galactosyl-N-acetyl-D-galactosaminyl-(N-acetylneuraminyl)-D-galactosyl-D-glucosylceramide binds MAG.
  MAG activates TUBA1A group and DYNLL1/DYNLL2.
  CD209 binds ICAM2 and ICAM3.
  SLAMF1 binds SLAMF1.
  SLAMF1 activates SH2D1A, SH2D1B, PTPN6/PTPN11/PTPN11B, INPP5D and CSK.
  SH2D1A activates FYN/LCK.
  FYN/LCK activates PRKCQ and INPP5D by phosphorylation.
  INPP5D indirectly activates DOK1/DOK2.
  DOK1/DOK2 indirectly activates RASA1.
  SH2D1B activates FYN.
  FYN activates PLCG1/PLCG2 by phosphorylation.
  PLCG1/PLCG2 indirectly activates Calcium cation.
  PLCG1/PLCG2 indirectly activates MAPK1/MAPK3.
  CD244 binds CD48.
  CD48 activates SH2D1A, SH2D1B, PTPN6/PTPN11/PTPN11B, INPP5D and CSK.
  CD226 binds NECTIN2.
  NECTIN3 group (NECTIN3, PVR, NECTIN1, NECTIN2, NECTIN4) binds NECTIN3.
  NECTIN3 activates AFDN.
  TIGIT binds NECTIN3.
  NECTIN1/NECTIN4 binds NECTIN4.
  NECTIN4 activates AFDN.
  CADM4 group (CADM4, CADM1, CADM2, CADM3, NECTIN1) binds CADM3.
  CADM3 activates CASK, MPP3/MPP7/PALS2 and EPB41L1/EPB41L3/EPB41L2.
  MPP3/MPP7/PALS2 indirectly activates ACTG1/ACTB.
  CASK indirectly activates ACTG1/ACTB.
  EPB41L1/EPB41L3/EPB41L2 indirectly activates ACTG1/ACTB.
  CADM1 group (CADM1, CADM2, NECTIN3, CADM3) binds CADM1.
  CADM1 activates CASK, MPP3/MPP7/PALS2 and EPB41L1/EPB41L3/EPB41L2.
  CD2 binds CD48.
  LY9 binds LY9.
  LY9 activates SH2D1A, SH2D1B, PTPN6/PTPN11/PTPN11B, INPP5D and CSK.
  CD48 binds CD244.
  CD244 activates SH2D1A, SH2D1B, PTPN6/PTPN11/PTPN11B, INPP5D and CSK.
  CD84 binds CD84.
  CD84 activates SH2D1A, SH2D1B, PTPN6/PTPN11/PTPN11B, INPP5D and CSK.
  SLAMF6 binds SLAMF6.
  SLAMF6 activates SH2D1A, SH2D1B, PTPN6/PTPN11/PTPN11B, INPP5D and CSK.
  SLAMF7 binds SLAMF7.
  SLAMF7 activates SH2D1A, SH2D1B, PTPN6/PTPN11/PTPN11B, INPP5D and CSK.
  CRTAM binds CADM1.
  PVR/NECTIN2 binds CD226.
  CD226 activates the complex of ITGAL/ITGB2 + FYN and GRB2.
  GRB2 activates LCP2.
  GRB2 indirectly activates PIK3R3 group (PIK3R3, PIK3R1, PIK3R2, PIK3R5, PIK3CD, PIK3CA, PIK3CB, PIK3CG).
  PIK3R3 group indirectly activates AKT1/AKT2/AKT3.
  AKT1/AKT2/AKT3 inhibits FOXO1 by phosphorylation.
  LCP2 indirectly activates VAV3/VAV2/VAV1.
  VAV3/VAV2/VAV1 indirectly activates PLCG1/PLCG2.
  CD80 binds CD28.
  CD28 activates PIK3R3 group and GRB2.
  PIK3R3 group indirectly activates PDPK1.
  PDPK1 indirectly activates AKT1/AKT2/AKT3.
  CD86 binds CD28.
  NECTIN3/PVR/NECTIN2 binds TIGIT.
  TIGIT activates GRB2.
  GRB2 activates INPP5D.
  INPP5D indirectly inhibits MAP2K1/MAP2K2, PIK3R3 group and TRAF6.
  PVR/NECTIN1 binds CD96.
  CD96 activates GRB2.

Genes:
  MYLK4 (100157526): myosin light chain kinase family member 4 isoform X4 [K00907; EC 2.7.11.18]
  MYLK2 (100524288): myosin light chain kinase 2, skeletal/cardiac muscle [K00907; EC 2.7.11.18]
  MYLK3 (110260971): myosin light chain kinase 3 isoform X1 [K00907; EC 2.7.11.18]
  MYLK (396848): myosin light chain kinase, smooth muscle isoform X7 [K00907; EC 2.7.11.18]
  PIK3CD (100518131): phosphatidylinositol 4,5-bisphosphate 3-kinase catalytic subunit delta isoform isoform X1 [K00922; EC 2.7.1.153]
  PIK3CA (100621789): phosphatidylinositol 4,5-bisphosphate 3-kinase catalytic subunit alpha isoform [K00922; EC 2.7.1.153]
  PIK3CB (100622559): phosphatidylinositol 4,5-bisphosphate 3-kinase catalytic subunit beta isoform isoform X1 [K00922; EC 2.7.1.153]
  PIK3CG (396979): phosphatidylinositol 4,5-bisphosphate 3-kinase catalytic subunit gamma isoform [K00922; EC 2.7.1.153]
  PLCG1 (100152497): 1-phosphatidylinositol 4,5-bisphosphate phosphodiesterase gamma-1 isoform X1 [K01116; EC 3.1.4.11]
  CTNNB1 (397657): catenin beta-1 [K02105]
  PIK3R3 (100511937): phosphatidylinositol 3-kinase regulatory subunit gamma isoform X1 [K02649]
  PIK3R1 (100623707): phosphatidylinositol 3-kinase regulatory subunit alpha isoform X2 [K02649]
  PIK3R2 (100739510): phosphatidylinositol 3-kinase regulatory subunit beta [K02649]
  PIK3R5 (396851): phosphoinositide 3-kinase regulatory subunit 5 [K02649]
  PRKCA (397184): LOW QUALITY PROTEIN: protein kinase C alpha type [K02677; EC 2.7.11.13]
  GSK3B (100126852): glycogen synthase kinase-3 beta [K03083; EC 2.7.11.26]
  INPP5D (100526019): phosphatidylinositol 3,4,5-trisphosphate 5-phosphatase 1 isoform X1 [K03084; EC 3.1.3.86]
  TRAF6 (396629): TNF receptor-associated factor 6 [K03175; EC 2.3.2.27]
  FGA (100626178): fibrinogen alpha chain isoform X1 [K03903]
  FGB (100514354): fibrinogen beta chain precursor [K03904]
  FGG (403164): fibrinogen gamma chain precursor [K03905]
  PARD3 (100512009): LOW QUALITY PROTEIN: partitioning defective 3 homolog [K04237]
  RASA1 (100627579): ras GTPase-activating protein 1 isoform X1 [K04352]
  RAP1A (100153199): ras-related protein Rap-1A isoform X1 [K04353]
  FGFR1 (100153248): LOW QUALITY PROTEIN: fibroblast growth factor receptor 1 [K04362; EC 2.7.10.1]
  GRB2 (100192436): growth factor receptor-bound protein 2 [K04364]
  MAP2K1 (100233191): dual specificity mitogen-activated protein kinase kinase 1 [K04368; EC 2.7.12.2]
  MAP2K2 (100525505): dual specificity mitogen-activated protein kinase kinase 2 [K04369; EC 2.7.12.2]
  MAPK1 (100153927): mitogen-activated protein kinase 1 [K04371; EC 2.7.11.24]
  MAPK3 (445013): mitogen-activated protein kinase 3 [K04371; EC 2.7.11.24]
  RAC1 (100627149): ras-related C3 botulinum toxin substrate 1 [K04392]
  CDC42 (780428): cell division control protein 42 homolog [K04393]
  PAK1 (100525766): serine/threonine-protein kinase PAK 1 [K04409; EC 2.7.11.1]
  PAK2 (100511837): serine/threonine-protein kinase PAK 2 [K04410; EC 2.7.11.1]
  MAPK10 (100521736): mitogen-activated protein kinase 10 isoform X3 [K04440; EC 2.7.11.24]
  MAPK9 (396609): mitogen-activated protein kinase 9 isoform X4 [K04440; EC 2.7.11.24]
  MAPK8 (396610): mitogen-activated protein kinase 8 isoform X1 [K04440; EC 2.7.11.24]
  MAPK13 (100155841): mitogen-activated protein kinase 13 isoform X1 [K04441; EC 2.7.11.24]
  MAPK14 (100156630): mitogen-activated protein kinase 14 isoform X1 [K04441; EC 2.7.11.24]
  MAPK11 (110260605): mitogen-activated protein kinase 11 isoform X1 [K04441; EC 2.7.11.24]
  MAPK12 (574062): mitogen-activated protein kinase 12 [K04441; EC 2.7.11.24]
  AKT1 (100126861): RAC-alpha serine/threonine-protein kinase [K04456; EC 2.7.11.1]
  AKT2 (100127478): RAC-beta serine/threonine-protein kinase [K04456; EC 2.7.11.1]
  AKT3 (100513811): RAC-gamma serine/threonine-protein kinase [K04456; EC 2.7.11.1]
  RHOA (396849): transforming protein RhoA [K04513]
  APP (397663): amyloid beta A4 protein precursor [K04520]
  IL1RAP (100628318): interleukin-1 receptor accessory protein isoform X1 [K04723]
  SCN8A (100522189): sodium channel protein type 8 subunit alpha isoform X3 [K04840]
  KCNA1 (100048962): potassium voltage-gated channel subfamily A member 1 [K04874]
  KCNA2 (397292): potassium voltage-gated channel subfamily A member 2 [K04875]
  KCNA4 (100037947): LOW QUALITY PROTEIN: potassium voltage-gated channel subfamily A member 4 [K04877]
  KCNA6 (100738346): potassium voltage-gated channel subfamily A member 6 [K04879]
  KCNQ2 (110257402): potassium voltage-gated channel subfamily KQT member 2 isoform X1 [K04927]
  KCNQ3 (100157152): potassium voltage-gated channel subfamily KQT member 3 [K04928]
  TRPC6 (100271728): short transient receptor potential channel 6 isoform X1 [K04969]
  KDR (397311): vascular endothelial growth factor receptor 2 isoform X2 [K05098; EC 2.7.10.1]
  NTRK3 (397511): NT-3 growth factor receptor precursor [K05101; EC 2.7.10.1]
  IL1RAPL2 (100157100): X-linked interleukin-1 receptor accessory protein-like 2 [K05170]
  IL1RAPL1 (100621199): interleukin-1 receptor accessory protein-like 1 [K05170]
  CD80 (397161): T-lymphocyte activation antigen CD80 precursor [K05412]
  CD86 (397441): T-lymphocyte activation antigen CD86 precursor [K05413]
  BAIAP2 (100513228): brain-specific angiogenesis inhibitor 1-associated protein 2 isoform X8 [K05627]
  MAGI2 (100515047): atrophin-1 interacting protein 1 [K05629]
  MAGI1 (100520932): membrane-associated guanylate kinase, WW and PDZ domain-containing protein 1 isoform X23 [K05631]
  CDH1 (100048953): cadherin-1 precursor [K05689]
  ACTG1 (397653): actin, cytoplasmic 2 [K05692]
  ACTB (414396): actin, cytoplasmic 1 [K05692]
  PTPRF (100521277): receptor-type tyrosine-protein phosphatase F isoform X1 [K05695; EC 3.1.3.48]
  PTPN6 (100171389): tyrosine-protein phosphatase non-receptor type 6 isoform X2 [K05697; EC 3.1.3.48]
  ACTN1 (100513412): alpha-actinin-1 [K05699]
  ACTN4 (100517284): alpha-actinin-4 isoform X1 [K05699]
  VCL (396974): vinculin [K05700]
  TJP1 (100736682): tight junction protein ZO-1 isoform X10 [K05701]
  AFDN (100514741): afadin isoform X1 [K05702]
  FYN (791125): tyrosine-protein kinase Fyn [K05703; EC 2.7.10.2]
  SRC (100154503): proto-oncogene tyrosine-protein kinase Src isoform X3 [K05704; EC 2.7.10.2]
  ITGAL (733681): integrin alpha-L precursor [K05718]
  ITGB1 (397019): integrin beta-1 precursor [K05719]
  PTK2 (102167153): focal adhesion kinase 1 isoform X1 [K05725; EC 2.7.10.2]
  BCAR1 (100621541): breast cancer anti-estrogen resistance 1 [K05726]
  CSK (100154110): c-src tyrosine kinase [K05728; EC 2.7.10.4]
  VAV3 (100151826): LOW QUALITY PROTEIN: guanine nucleotide exchange factor VAV3 [K05730]
  VAV2 (100151931): guanine nucleotide exchange factor VAV2 isoform X1 [K05730]
  VAV1 (100519821): proto-oncogene vav [K05730]
  PAK3 (100624533): serine/threonine-protein kinase PAK 3 isoform X1 [K05733; EC 2.7.11.1]
  PAK4 (100627936): serine/threonine-protein kinase PAK 4 [K05734; EC 2.7.11.1]
  PAK6 (100153981): serine/threonine-protein kinase PAK 6 [K05735; EC 2.7.11.1]
  PAK5 (100152316): serine/threonine-protein kinase PAK 5 isoform X1 [K05736; EC 2.7.11.1]
  GIT1 (100520151): ARF GTPase-activating protein GIT1 isoform X1 [K05737]
  ARPC5L (100154462): actin-related protein 2/3 complex subunit 5-like protein [K05754]
  ARPC5 (100174965): actin-related protein 2/3 complex subunit 5 [K05754]
  ARPC4 (100155875): actin-related protein 2/3 complex subunit 4 [K05755]
  ARPC3 (100154518): actin-related protein 2/3 complex subunit 3 [K05756]
  ARPC1A (100174963): actin-related protein 2/3 complex subunit 1A [K05757]
  ARPC1B (100174964): actin-related protein 2/3 complex subunit 1B [K05757]
  ARPC2 (100153175): actin-related protein 2/3 complex subunit 2 [K05758]
  PXN (110256718): paxillin isoform X1 [K05760]
  RDX (494457): radixin [K05762]
  MSN (494458): moesin [K05763]
  LYN (100152890): tyrosine-protein kinase Lyn isoform X1 [K05854; EC 2.7.10.2]
  LCK (100233188): tyrosine-protein kinase Lck [K05856; EC 2.7.10.2]
  PLCG2 (100518663): 1-phosphatidylinositol 4,5-bisphosphate phosphodiesterase gamma-2 isoform X1 [K05859; EC 3.1.4.11]
  PRKCI (100174945): protein kinase C iota type [K06069; EC 2.7.11.13]
  NECTIN1 (397247): nectin-1 precursor [K06081]
  LMO7 (100523918): LIM domain only protein 7 isoform X1 [K06084]
  SSX2IP (100522497): afadin- and alpha-actinin-binding protein isoform X1 [K06085]
  SORBS1 (100153151): sorbin and SH3 domain-containing protein 1 isoform X46 [K06086]
  F11R (100127138): junctional adhesion molecule A precursor [K06089]
  PARD6B (100151957): partitioning defective 6 homolog beta [K06093]
  PARD6G (100522059): partitioning defective 6 homolog gamma [K06093]
  PARD6A (100623575): partitioning defective 6 homolog alpha isoform X1 [K06093]
  MPDZ (100153161): multiple PDZ domain protein isoform X1 [K06095]
  TJP2 (100513065): tight junction protein ZO-2 [K06098]
  CASK (100152881): LOW QUALITY PROTEIN: peripheral plasma membrane protein CASK [K06103; EC 2.7.11.1]
  SPTAN1 (100049693): LOW QUALITY PROTEIN: spectrin alpha chain, non-erythrocytic 1 [K06114]
  SPTBN5 (100155358): spectrin beta chain, non-erythrocytic 5 [K06115]
  SPTBN1 (100516258): spectrin beta chain, non-erythrocytic 1 isoform X1 [K06115]
  SPTBN4 (100626544): spectrin beta chain, non-erythrocytic 4 isoform X1 [K06115]
  PDPK1 (100192445): 3-phosphoinositide-dependent protein kinase 1 [K06276; EC 2.7.11.1]
  CD2 (396662): T-cell surface antigen CD2 precursor [K06449]
  ITGAM (397459): integrin alpha-M isoform X2 [K06461]
  ITGB2 (396943): integrin beta-2 precursor [K06464]
  CD28 (100515419): T-cell-specific surface glycoprotein CD28 precursor [K06470]
  CD48 (100511130): CD48 antigen precursor [K06479]
  ITGA4 (100521477): integrin alpha-4 isoform X2 [K06483]
  ITGA5 (100155091): integrin alpha-5 [K06484]
  ICAM3 (100141403): intercellular adhesion molecule 3 precursor [K06486]
  ICAM1 (396750): intercellular adhesion molecule 1 precursor [K06490]
  NCAM1 (100515564): neural cell adhesion molecule 1 isoform X21 [K06491]
  NCAM2 (100737392): neural cell adhesion molecule 2 isoform X1 [K06491]
  ITGB3 (397063): integrin beta-3 precursor [K06493]
  CD84 (100152851): SLAM family member 5 isoform X3 [K06511]
  CD96 (100627543): T-cell surface protein tactile [K06517]
  ICAM2 (414387): intercellular adhesion molecule 2 precursor [K06523]
  NECTIN2 (100038012): nectin-2 precursor [K06531]
  SLAMF1 (100511325): signaling lymphocytic activation molecule precursor [K06536]
  PVR (100525346): poliovirus receptor homolog isoform X1 [K06539]
  L1CAM (100525324): LOW QUALITY PROTEIN: neural cell adhesion molecule L1 [K06550]
  CD209 (100170134): CD209 antigen [K06563]
  CD226 (100517508): CD226 antigen isoform X1 [K06567]
  LY9 (100155269): T-lymphocyte surface antigen Ly-9 isoform X1 [K06570]
  CD244 (100153635): natural killer cell receptor 2B4 isoform X1 [K06582]
  NECTIN3 (100518152): nectin-3 isoform X1 [K06592]
  NECTIN4 (100154054): nectin-4 isoform X4 [K06593]
  ABL1 (100524544): tyrosine-protein kinase ABL1 isoform X1 [K06619; EC 2.7.10.2]
  NRP1 (100286859): neuropilin-1 isoform X2 [K06724]
  SLAMF7 (100154053): SLAM family member 7 isoform X1 [K06733]
  JAM2 (102166598): junctional adhesion molecule B [K06735]
  CDH2 (100515322): cadherin-2 [K06736]
  ROBO1 (100517310): roundabout homolog 1 isoform X9 [K06753]
  ROBO2 (100517681): roundabout homolog 2 isoform X1 [K06754]
  ROBO3 (100524637): roundabout homolog 3 [K06755]
  NRCAM (100520970): neuronal cell adhesion molecule [K06756]
  NFASC (100626921): neurofascin [K06757]
  CNTN1 (100521555): contactin-1 isoform X1 [K06759]
  CNTN2 (110255467): LOW QUALITY PROTEIN: contactin-2 [K06760]
  DCC (100152102): netrin receptor DCC isoform X4 [K06765]
  MPZ (100153273): LOW QUALITY PROTEIN: myelin protein P0 [K06770]
  MAG (100516913): LOW QUALITY PROTEIN: myelin-associated glycoprotein [K06771]
  PTPRD (100627072): receptor-type tyrosine-protein phosphatase delta isoform X1 [K06777; EC 3.1.3.48]
  PTPRS (106509452): LOW QUALITY PROTEIN: receptor-type tyrosine-protein phosphatase S [K06778; EC 3.1.3.48]
  CADM3 (100157273): cell adhesion molecule 3 isoform X1 [K06780]
  CADM1 (106504882): LOW QUALITY PROTEIN: cell adhesion molecule 1 [K06781]
  CADM2 (100626294): cell adhesion molecule 2 isoform X1 [K06782]
  CADM4 (100523382): cell adhesion molecule 4 [K06783]
  ROBO4 (100524821): roundabout homolog 4 [K06784]
  JAM3 (100520043): junctional adhesion molecule C isoform X1 [K06785]
  IGSF5 (100517006): immunoglobulin superfamily member 5 isoform X2 [K06786]
  ESAM (100522817): endothelial cell adhesion molecule [K06787]
  CXADR (397333): coxsackievirus and adenovirus receptor isoform X1 [K06788]
  CLMP (100512427): adipocyte-specific adhesion molecule [K06789]
  NRP2 (100622637): neuropilin-2 isoform X1 [K06819]
  PLXNA4 (100620243): plexin-A4 [K06820]
  PLXNA3 (100620331): LOW QUALITY PROTEIN: plexin-A3 [K06820]
  PLXNA1 (100624579): plexin-A1 isoform X1 [K06820]
  PLXNA2 (100624791): LOW QUALITY PROTEIN: plexin-A2 [K06820]
  SLIT1 (100627880): slit homolog 1 protein [K06838]
  SLIT2 (100620577): LOW QUALITY PROTEIN: slit homolog 2 protein [K06839]
  NTN1 (733599): netrin-1 precursor [K06843]
  SLIT3 (100513444): slit homolog 3 protein isoform X1 [K06850]
  FOXO1 (397077): forkhead box protein O1 [K07201]
  PTPN11 (100170851): tyrosine-protein phosphatase non-receptor type 11 isoform X1 [K07293; EC 3.1.3.48]
  PTPN11B (100620540): tyrosine-protein phosphatase non-receptor type 11-like [K07293; EC 3.1.3.48]
  LCP2 (100511843): lymphocyte cytosolic protein 2 isoform X1 [K07361]
  NCK1 (100192438): cytoplasmic protein NCK1 [K07365]
  100127131: tubulin alpha-1C chain isoform X2 [K07374]
  TUBA1A (100135051): tubulin alpha-1A chain [K07374]
  TUBA4A (100151951): tubulin alpha-4A chain [K07374]
  100155138: tubulin alpha-3 chain isoform X2 [K07374]
  100158003: LOW QUALITY PROTEIN: tubulin alpha-1D chain [K07374]
  100510930: tubulin alpha-3 chain isoform X2 [K07374]
  TUBA8 (100518253): tubulin alpha-8 chain [K07374]
  TUBAL3 (100623355): tubulin alpha chain-like 3 [K07374]
  TUBA1B (733594): tubulin alpha-1B chain [K07374]
  TUBB1 (100134983): tubulin beta-1 chain [K07375]
  TUBB2B (100153507): tubulin beta-2B chain [K07375]
  TUBB4B (100516352): tubulin beta-4B chain [K07375]
  TUBB6 (100623583): LOW QUALITY PROTEIN: tubulin beta-6 chain [K07375]
  100624785: tubulin beta-2A chain [K07375]
  TUBB4A (100736584): tubulin beta-4A chain [K07375]
  TUBB (733686): tubulin beta chain [K07375]
  NLGN1 (100521043): neuroligin-1 isoform X4 [K07378]
  100624109: LOW QUALITY PROTEIN: neuroligin-4, X-linked isoform X1 [K07378]
  NLGN3 (106504062): neuroligin-3 isoform X1 [K07378]
  CNTNAP1 (100521039): contactin-associated protein 1 [K07379]
  CNTNAP2 (100737634): LOW QUALITY PROTEIN: contactin-associated protein-like 2 [K07380]
  UNC5D (100156454): netrin receptor UNC5D isoform X1 [K07521]
  UNC5A (100525154): netrin receptor UNC5A isoform X1 [K07521]
  UNC5C (100621284): netrin receptor UNC5C isoform X1 [K07521]
  UNC5B (733600): netrin receptor UNC5B precursor [K07521]
  LRRC4C (106509370): leucine-rich repeat-containing protein 4C [K07523]
  SRGAP2 (100518625): SLIT-ROBO Rho GTPase-activating protein 2 isoform X5 [K07526]
  SRGAP1 (100623414): SLIT-ROBO Rho GTPase-activating protein 1 isoform X2 [K07526]
  SRGAP3 (102167373): LOW QUALITY PROTEIN: SLIT-ROBO Rho GTPase-activating protein 3 [K07526]
  RAP1B (100152555): ras-related protein Rap-1b [K07836]
  ARF6 (780425): ADP-ribosylation factor 6 [K07941]
  SH2D1B (100620669): SH2 domain-containing protein 1B [K07989]
  SH2D1A (780420): SH2 domain-containing protein 1A [K07990]
  EZR (100152815): ezrin [K08007]
  RAPGEF2 (100517409): rap guanine nucleotide exchange factor 2 isoform X2 [K08018]
  RAPGEF6 (100521255): rap guanine nucleotide exchange factor 6 isoform X2 [K08020]
  PTPRZ1 (100511294): receptor-type tyrosine-protein phosphatase zeta isoform X1 [K08114; EC 3.1.3.48]
  TRIO (100518698): triple functional domain protein isoform X1 [K08810; EC 2.7.11.1]
  ANK2 (100512728): LOW QUALITY PROTEIN: ankyrin-2 [K09255]
  ANK3 (100154687): LOW QUALITY PROTEIN: ankyrin-3 [K09259]
  MYH14 (100524748): myosin-14 isoform X1 [K10352]
  MYH11 (100627924): LOW QUALITY PROTEIN: myosin-11 [K10352]
  MYH10 (396903): LOW QUALITY PROTEIN: myosin-10 [K10352]
  MYH9 (396904): LOW QUALITY PROTEIN: myosin-9 [K10352]
  DYNLL1 (100157773): dynein light chain 1, cytoplasmic [K10418]
  DYNLL2 (100512860): dynein light chain 2, cytoplasmic [K10418]
  MAP2 (100153306): microtubule-associated protein 2 isoform X1 [K10430]
  MYL6B (100520244): myosin light chain 6B [K12751]
  MYL6 (396807): myosin light polypeptide 6 [K12751]
  MYL9 (100157760): myosin regulatory light polypeptide 9 [K12755]
  MRLC2 (414399): myosin regulatory light chain 12B [K12757]
  733637: myosin regulatory light chain 2 protein isoform 1 [K12757]
  CD2AP (100154585): CD2-associated protein [K13738]
  DOK1 (100233179): docking protein 1 [K14752]
  RIMS1 (100157596): regulating synaptic membrane exocytosis protein 1 isoform X1 [K15291]
  ERC1 (100513988): ELKS/Rab6-interacting/CAST family member 1 isoform X7 [K16072]
  TIGIT (100624099): T-cell immunoreceptor with Ig and ITIM domains [K16350]
  LRFN4 (110259236): leucine-rich repeat and fibronectin type-III domain-containing protein 4 [K16357]
  LRFN5 (100156782): leucine-rich repeat and fibronectin type-III domain-containing protein 5 isoform X3 [K16358]
  LRRC4B (106510573): netrin-G3 ligand [K16360]
  CRTAM (100521388): cytotoxic and regulatory T-cell molecule isoform X1 [K16361]
  GLDN (100156725): gliomedin [K16364]
  IQGAP1 (100157656): ras GTPase-activating-like protein IQGAP1 [K16848]
  SLAMF6 (100156912): SLAM family member 6 isoform X2 [K16852]
  ACTR2 (100174962): actin-related protein 2 [K17260]
  MBP (414286): myelin basic protein [K17269]
  PRKCQ (100621326): protein kinase C theta type isoform X1 [K18052; EC 2.7.11.13]
  NPHS2 (100523986): podocin isoform X1 [K18268]
  ACTR3B (102159531): actin-related protein 3B isoform X1 [K18584]
  ACTR3 (396738): actin-related protein 3 [K18584]
  PMP22 (110256114): peripheral myelin protein 22 [K19289]
  PRKCB (100522792): protein kinase C beta type isoform X1 [K19662; EC 2.7.11.13]
  PRKCG (100518074): protein kinase C gamma type isoform X3 [K19663; EC 2.7.11.13]
  NCK2 (100192439): cytoplasmic protein NCK2 [K19862]
  MTSS2 (100513016): MTSS1-like protein isoform X1 [K20128]
  MTSS1 (106509958): metastasis suppressor protein 1 isoform X1 [K20128]
  DOK2 (100152025): docking protein 2 [K20234]
  GRIP2 (100513882): glutamate receptor-interacting protein 2 isoform X3 [K20251]
  GRIP1 (100514286): glutamate receptor-interacting protein 1 isoform X1 [K20251]
  CASKIN1 (100524247): caskin-1 isoform X1 [K21952]
  CASKIN2 (110255968): caskin-2 [K21952]
  WASL (100525017): neural Wiskott-Aldrich syndrome protein isoform X2 [K23612]
  SPTBN2 (110259235): spectrin beta chain, non-erythrocytic 2 isoform X1 [K23932]
  EPB41L1 (100156952): band 4.1-like protein 1 isoform X7 [K23961]
  EPB41L3 (100520913): band 4.1-like protein 3 isoform X1 [K23961]
  EPB41L2 (100524836): band 4.1-like protein 2 isoform X1 [K23961]
  MPP3 (100512807): MAGUK p55 subfamily member 3 [K24049]
  MPP7 (100516752): MAGUK p55 subfamily member 7 isoform X1 [K24049]
  NPHS1 (100622946): nephrin [K24496]
  PMP2 (100151890): myelin P2 protein [K24977]
  SLITRK1 (100152470): SLIT and NTRK-like protein 1 [K25832]
  SLITRK2 (100511615): SLIT and NTRK-like protein 2 [K25833]
  SLITRK3 (106504067): SLIT and NTRK-like protein 3 [K25834]
  SLITRK5 (100155909): SLIT and NTRK-like protein 5 [K25836]
  SLITRK6 (100153917): SLIT and NTRK-like protein 6 [K25837]
  KIRREL1 (100512834): kin of IRRE-like protein 1 isoform X2 [K25874]
  KIRREL3 (100515566): kin of IRRE-like protein 3 isoform X1 [K25874]
  KIRREL2 (100522140): kin of IRRE-like protein 2 [K25874]
  PPFIA3 (100511995): liprin-alpha-3 isoform X1 [K26226]
  PPFIA2 (100512281): liprin-alpha-2 isoform X2 [K26226]
  PPFIA4 (100512361): liprin-alpha-4 isoform X1 [K26226]
  PPFIA1 (100738060): liprin-alpha-1 isoform X1 [K26226]
  JAML (100512978): junctional adhesion molecule-like [K28137]
  PALS2 (100523707): MAGUK p55 subfamily member 6 isoform X1 [K28619]
